# alpha-Linolenic acid metabolism - Odocoileus virginianus (white-tailed deer)
KEGG pathway ovr00592
Organism: Odocoileus virginianus (white-tailed deer) (Eukaryotes > Animals > Mammals > Artiodactyla)
Projected from a reference pathway through KEGG orthologs, so not all of it need apply to this organism.
Class: Metabolism > Lipid metabolism

Reactions:
- OPC8-CoA => trans-2-Enoyl-OPC8-CoA. OPC8-CoA + FAD <=> trans-2-Enoyl-OPC8-CoA + FADH2 (R07888, EC 1.3.3.6). Catalysed by acyl-CoA oxidase: ACOX3 (110151556), ACOX1 (110152053).
- 3-Oxo-OPC8-CoA => OPC6-CoA. OPC6-CoA + Acetyl-CoA <=> CoA + 3-Oxo-OPC8-CoA (R07891, EC 2.3.1.16). Catalysed by acetyl-CoA acyltransferase 1: ACAA1 (110151517).
- OPC6-CoA => trans-2-Enoyl-OPC6-CoA. OPC6-CoA + FAD <=> trans-2-Enoyl-OPC6-CoA + FADH2 (R07892, EC 1.3.3.6). Catalysed by acyl-CoA oxidase: ACOX3, ACOX1.
- 3-Oxo-OPC6-CoA => OPC4-CoA. OPC4-CoA + Acetyl-CoA <=> CoA + 3-Oxo-OPC6-CoA (R07895, EC 2.3.1.16). Catalysed by acetyl-CoA acyltransferase 1: ACAA1.
- OPC4-CoA => trans-2-Enoyl-OPC4-CoA. OPC4-CoA + FAD <=> trans-2-Enoyl-OPC4-CoA + FADH2 (R07896, EC 1.3.3.6). Catalysed by acyl-CoA oxidase: ACOX3, ACOX1.
- 3-Oxo-OPC4-CoA => (+)-7-Isojasmonic acid CoA. (+)-7-Isojasmonic acid CoA + Acetyl-CoA <=> CoA + 3-Oxo-OPC4-CoA (R07899, EC 2.3.1.16). Catalysed by acetyl-CoA acyltransferase 1: ACAA1.
- (9Z,12Z,15Z)-Octadecatrienoic acid => Stearidonic acid. (9Z,12Z,15Z)-Octadecatrienoic acid + Reduced acceptor + Oxygen <=> Stearidonic acid + Acceptor + 2 H2O (R07861, EC 1.14.19.-). Catalysed by acyl-CoA 6-desaturase (Delta-6 desaturase): FADS2 (110153007).
- Phosphatidylcholine => (9Z,12Z,15Z)-Octadecatrienoic acid. Phosphatidylcholine + H2O <=> 1-Acyl-sn-glycero-3-phosphocholine + (9Z,12Z,15Z)-Octadecatrienoic acid (R07859, EC 3.1.1.4). Catalysed by secretory phospholipase A2: PLA2G3 (110123573), 110123966, PLA2G12A (110133752), PLA2G2F (110140643), PLA2G2D (110140644), 110140645, 110140647, 110140648, PLA2G2E (110140649), PLA2G2C (110140663), PLA2G5 (110140664), PLA2G1B (110144304), PLA2G12B (110149518); phospholipase B1, membrane-associated: PLB1 (110132778); cytosolic phospholipase A2: PLA2G4A (110140707), PLA2G4F (110146115), PLA2G4E (110146118), PLA2G4D (110146123), PLA2G4B (110146125); calcium-independent phospholipase A2: PLA2G6 (110138952); HRAS-like suppressor 3: PLAAT3 (110133600).
- Phosphatidylcholine => (9Z,12Z,15Z)-Octadecatrienoic acid. Phosphatidylcholine + H2O <=> 2-Acyl-sn-glycero-3-phosphocholine + (9Z,12Z,15Z)-Octadecatrienoic acid (R07860, EC 3.1.1.32). Catalysed by HRAS-like suppressor 3: PLAAT3.
